UDP-alpha-D-xylose biosynthesis in Burkholderia singularis

Class: Nucleotide-sugar biosynthesis. Proteins placed by automatic annotation (unreviewed entries).

Other members. Genes: WS67_20585 (A0A103DXE8)
